A KEGG organism pathway
Organism: Corynebacterium sphenisci (Prokaryotes > Bacteria > Actinomycetota > Corynebacterium)
The steps and any description are KEGG's general ones. This genome's genes are matched to them by orthology.

## Reactions
- Dolichyl phosphate D-mannose + [Protein]-L-serine <=> Dolichyl phosphate + G13027 (R07620, EC 2.4.1.109). Catalysed by dolichyl-phosphate-mannose-protein mannosyltransferase: CSPHI_09445.

Name of this pathway: Other types of O-glycan biosynthesis - Corynebacterium sphenisci
KEGG pathway csph00514
Class: Metabolism > Glycan biosynthesis and metabolism

O-linked glycosylation is the attachment of monosaccharides to the hydroxyl groups of amino acids, mostly serine and threonine, and is found in eukaryotes, archaea and bacteria. O-glycans exhibit diverse types of modifications where the innermost monosaccharide is N-acetylgalactosamine (map00512), mannose in mammals (map00515), and others (this map) including N-acetylglucosamine, fucose, glucose, galactose, mannose in yeast and arabinose in plants.
